Pathway: Glycine, serine and threonine metabolism - Arthrobacter jinronghuae
KEGG pathway ajr00260
Organism: Arthrobacter jinronghuae (Prokaryotes > Bacteria > Actinomycetota > Arthrobacter)
Derived from the reference map by orthology, which does not show that the pathway is active here.
Only part of this genome's gene assignments is listed here.
Class: Metabolism > Amino acid metabolism

Threonine biosynthesis, aspartate => homoserine => threonine (module M00018, complete in this genome)
Step 1: L-Aspartate => 4-Phospho-L-aspartate. ATP + L-Aspartate <=> ADP + 4-Phospho-L-aspartate (R00480, EC 2.7.2.4). Catalysed by aspartate kinase: N2K98_01050.
Step 2: 4-Phospho-L-aspartate => L-Aspartate 4-semialdehyde. L-Aspartate 4-semialdehyde + Orthophosphate + NADP+ <=> 4-Phospho-L-aspartate + NADPH + H+ (R02291, EC 1.2.1.11). Catalysed by aspartate-semialdehyde dehydrogenase: asd (N2K98_13625).
Step 3: L-Aspartate 4-semialdehyde <=> L-Homoserine. L-Homoserine + NAD+ <=> L-Aspartate 4-semialdehyde + NADH + H+ (R01773, EC 1.1.1.3). Catalysed by homoserine dehydrogenase: N2K98_11780. Alternatively: L-Homoserine + NADP+ <=> L-Aspartate 4-semialdehyde + NADPH + H+ (R01775, EC 1.1.1.3). Catalysed by homoserine dehydrogenase: N2K98_11780.
Step 4: L-Homoserine => O-Phospho-L-homoserine. ATP + L-Homoserine <=> ADP + O-Phospho-L-homoserine (R01771, EC 2.7.1.39). Catalysed by homoserine kinase: thrB (N2K98_11770).
Step 5: O-Phospho-L-homoserine => L-Threonine. O-Phospho-L-homoserine + H2O <=> L-Threonine + Orthophosphate (R01466, EC 4.2.3.1). Catalysed by threonine synthase: thrC (N2K98_11775).

Serine biosynthesis, glycerate-3P => serine (module M00020, complete in this genome)
Step 1: 3-Phospho-D-glycerate <=> 3-Phosphonooxypyruvate. 3-Phospho-D-glycerate + NAD+ <=> 3-Phosphonooxypyruvate + NADH + H+ (R01513, EC 1.1.1.95). Catalysed by D-3-phosphoglycerate dehydrogenase / 2-oxoglutarate reductase: serA (N2K98_11345).
Step 2: 3-Phosphonooxypyruvate <=> O-Phospho-L-serine. O-Phospho-L-serine + 2-Oxoglutarate <=> 3-Phosphonooxypyruvate + L-Glutamate (R04173, EC 2.6.1.52). Catalysed by phosphoserine aminotransferase: serC (N2K98_02760).
Step 3: O-Phospho-L-serine => L-Serine. O-Phospho-L-serine + H2O <=> L-Serine + Orthophosphate (R00582, EC 3.1.3.3). Catalysed by phosphoserine phosphatase: serB (N2K98_09095).

Glycine cleavage system (module M00621, complete in this genome)
Step 1: Glycine + Lipoylprotein <=> [Protein]-S8-aminomethyldihydrolipoyllysine + CO2 (R03425, EC 1.4.4.2). Catalysed by glycine cleavage system P protein (glycine dehydrogenase): gcvP (N2K98_16380).
Step 2: [Protein]-S8-aminomethyldihydrolipoyllysine + Tetrahydrofolate <=> Dihydrolipoylprotein + 5,10-Methylenetetrahydrofolate + Ammonia (R04125, EC 2.1.2.10). Catalysed by glycine cleavage system T protein (aminomethyltransferase): gcvT (N2K98_16375).
Step 3: Dihydrolipoylprotein => Lipoylprotein. Dihydrolipoylprotein + NAD+ <=> Lipoylprotein + NADH + H+ (R03815, EC 1.8.1.4). Catalysed by dihydrolipoyl dehydrogenase: lpdA (N2K98_07105), lpdA (N2K98_08650).
Step 4: From the substrate of step 2: Glycine + Tetrahydrofolate => Ammonia + 5,10-Methylenetetrahydrofolate. Glycine + Tetrahydrofolate + NAD+ <=> 5,10-Methylenetetrahydrofolate + Ammonia + CO2 + NADH + H+ (R01221, EC 1.4.1.27). Catalysed by glycine cleavage system P protein (glycine dehydrogenase): gcvP; dihydrolipoyl dehydrogenase: lpdA; glycine cleavage system T protein (aminomethyltransferase): gcvT; glycine cleavage system H protein: gcvH (N2K98_16370).

Further reactions
- Glycine <=> L-Serine. 5,10-Methylenetetrahydrofolate + Glycine + H2O <=> Tetrahydrofolate + L-Serine (R00945, EC 2.1.2.1). Catalysed by glycine hydroxymethyltransferase: N2K98_04205, N2K98_16365.
- L-Serine => Pyruvate. L-Serine <=> Pyruvate + Ammonia (R00220, EC 4.3.1.17, 4.3.1.19). Catalysed by L-serine dehydratase: N2K98_16360; threonine dehydratase: ilvA (N2K98_04420).
- L-Serine + L-Homocysteine => L-Cystathionine. L-Serine + L-Homocysteine <=> L-Cystathionine + H2O (R01290, EC 4.2.1.22). Catalysed by cystathionine beta-synthase: N2K98_13710.
- L-Threonine <=> Glycine. L-Threonine <=> Glycine + Acetaldehyde (R00751, EC 4.1.2.48). Catalysed by threonine aldolase: N2K98_07430.
- Glycine <=> L-Allothreonine. L-Allothreonine <=> Glycine + Acetaldehyde (R06171, EC 4.1.2.48). Catalysed by threonine aldolase: N2K98_07430.
- L-Threonine => 2-Oxobutanoate. L-Threonine <=> 2-Oxobutanoate + Ammonia (R00996, EC 4.3.1.19). Catalysed by threonine dehydratase: ilvA.
- L-Serine => L-Cysteine. L-Serine + Hydrogen sulfide <=> L-Cysteine + H2O (R00891, EC 4.2.1.22). Catalysed by cystathionine beta-synthase: N2K98_13710.
- L-Serine => L-Tryptophan. L-Serine + Indoleglycerol phosphate <=> L-Tryptophan + D-Glyceraldehyde 3-phosphate + H2O (R02722, EC 4.2.1.20). Catalysed by tryptophan synthase alpha chain: trpA (N2K98_08100); tryptophan synthase beta chain: trpB (N2K98_08095).
- D-Glycerate => 2-Phospho-D-glycerate. D-Glycerate + ATP <=> 2-Phospho-D-glycerate + ADP (R08572, EC 2.7.1.165). Catalysed by glycerate 2-kinase: N2K98_00325.
- 2-Phospho-D-glycerate <=> 3-Phospho-D-glycerate (R01518, EC 5.4.2.11). Catalysed by 2,3-bisphosphoglycerate-dependent phosphoglycerate mutase: N2K98_02280.

Modules complete in this genome
- Serine biosynthesis, glycerate-3P => serine (M00020)
- Threonine biosynthesis, aspartate => homoserine => threonine (M00018)
- Glycine cleavage system (M00621)
